Betaine biosynthesis via choline pathway in Shimia abyssi

Class: Amine and polyamine biosynthesis. Proteins placed by automatic annotation (unreviewed entries).

Sub-pathway: betaine aldehyde from choline (cytochrome c reductase route)
Step 1 of 1: choline dehydrogenase (EC 1.1.99.1). Genes: CLV88_101510 (A0A2P8FK65)
  choline + A = betaine aldehyde + AH2 [RHEA:17433]

Not placed at a step:
Other members. Genes: betI (CLV88_101512, A0A2P8FK29)
